Pathway: Ubiquinone and other terpenoid-quinone biosynthesis - Rickettsia asembonensis
KEGG pathway rase00130
Organism: Rickettsia asembonensis (Prokaryotes > Bacteria > Alphaproteobacteria > Rickettsia)
The steps and any description are KEGG's general ones. This genome's genes are matched to them by orthology.
Only part of this genome's gene assignments is listed here.
Class: Metabolism > Metabolism of cofactors and vitamins

Reactions:
- 2-Methoxy-6-all-trans-polyprenyl-1,4-benzoquinol => 5-Methoxy-2-methyl-3-(all-trans-polyprenyl)benzene-1,4-diol. S-Adenosyl-L-methionine + 2-Methoxy-6-all-trans-polyprenyl-1,4-benzoquinol <=> S-Adenosyl-L-homocysteine + 5-Methoxy-2-methyl-3-(all-trans-polyprenyl)benzene-1,4-diol (R09737, EC 2.1.1.201). Catalysed by demethylmenaquinone methyltransferase / 2-methoxy-6-polyprenyl-1,4-benzoquinol methylase: PG979_000177.
- Demethylmenaquinol => Menaquinol. Demethylmenaquinol + S-Adenosyl-L-methionine <=> Menaquinol + S-Adenosyl-L-homocysteine (R09736, EC 2.1.1.163). Catalysed by demethylmenaquinone methyltransferase / 2-methoxy-6-polyprenyl-1,4-benzoquinol methylase: PG979_000177.
- 5-Methoxy-2-methyl-3-(all-trans-polyprenyl)benzene-1,4-diol => 3-Demethylubiquinol. 5-Methoxy-2-methyl-3-(all-trans-polyprenyl)benzene-1,4-diol + Reduced acceptor + Oxygen <=> 3-Demethylubiquinol + Acceptor + H2O (R12067, EC 1.14.99.60). Catalysed by 3-demethoxyubiquinol 3-hydroxylase: PG979_000814.
- Links 2-Polyprenyl-3-methyl-6-methoxy-1,4-benzoquinone and 2-Polyprenyl-3-methyl-5-hydroxy-6-methoxy-1,4-benzoquinone. 2-Polyprenyl-3-methyl-6-methoxy-1,4-benzoquinone + Reduced acceptor + Oxygen <=> 2-Polyprenyl-3-methyl-5-hydroxy-6-methoxy-1,4-benzoquinone + Acceptor + H2O (R08775, EC 1.14.13.-). Catalysed by 3-demethoxyubiquinol 3-hydroxylase: PG979_000814.
- 2-Polyprenyl-6-methoxy-1,4-benzoquinone + S-Adenosyl-L-methionine <=> 2-Polyprenyl-3-methyl-6-methoxy-1,4-benzoquinone + S-Adenosyl-L-homocysteine (R08774). Catalysed by demethylmenaquinone methyltransferase / 2-methoxy-6-polyprenyl-1,4-benzoquinol methylase: PG979_000177.
